Malonyl-CoA biosynthesis in Roseiflexus castenholzii DSM 13941

Class: Lipid metabolism. Proteins placed by automatic annotation (unreviewed entries).

Sub-pathway: malonyl-CoA from acetyl-CoA
Step 1 of 1: biotin carboxylase (EC 6.3.4.14). Genes: Rcas_2931 (A7NN61)
  N(6)-biotinyl-L-lysyl-[protein] + hydrogencarbonate + ATP = N(6)-carboxybiotinyl-L-lysyl-[protein] + ADP + phosphate + H(+) [RHEA:13501]
Step 1 of 1: acetyl-CoA carboxytransferase (EC 2.1.3.15). Genes: accA (Rcas_1151, A7NIE8), accA (Rcas_2928, A7NN58)
  N(6)-carboxybiotinyl-L-lysyl-[protein] + acetyl-CoA = N(6)-biotinyl-L-lysyl-[protein] + malonyl-CoA [RHEA:54728]

Not placed at a step:
Other members. Genes: Rcas_4290 (A7NRX1)
